# Glycerophospholipid metabolism - Comamonas aquatica
KEGG pathway caqt00564
Organism: Comamonas aquatica (Prokaryotes > Bacteria > Betaproteobacteria > Comamonas)
Derived from the reference map by orthology, which does not show that the pathway is active here.
Class: Metabolism > Lipid metabolism

[Phosphatidylethanolamine (PE) biosynthesis, PA => PS => PE (module M00093, complete in this genome)]
(1) Phosphatidate => CDP-diacylglycerol. CTP + Phosphatidate <=> Diphosphate + CDP-diacylglycerol (R01799, EC 2.7.7.41). Catalysed by phosphatidate cytidylyltransferase: KAQ61_03960.
(2) CDP-diacylglycerol => Phosphatidylserine. CDP-diacylglycerol + L-Serine <=> CMP + Phosphatidylserine (R01800, EC 2.7.8.8). Catalysed by CDP-diacylglycerol---serine O-phosphatidyltransferase: pssA (KAQ61_04340).
(3) Phosphatidylserine => Phosphatidylethanolamine. Phosphatidylserine <=> Phosphatidylethanolamine + CO2 (R02055, EC 4.1.1.65). Catalysed by phosphatidylserine decarboxylase: psd (KAQ61_05065).

[Further reactions]
* 1,2-Diacyl-sn-glycerol => Phosphatidate. ATP + 1,2-Diacyl-sn-glycerol <=> ADP + Phosphatidate (R02240, EC 2.7.1.107). Catalysed by diacylglycerol kinase (ATP): KAQ61_14385.
* Phosphatidylcholine => 1-Acyl-sn-glycero-3-phosphocholine. Phosphatidylcholine + H2O <=> 1-Acyl-sn-glycero-3-phosphocholine + Fatty acid (R01315, EC 3.1.1.4). Catalysed by phospholipase A1/A2: KAQ61_18030.
* Phosphatidylcholine => 2-Acyl-sn-glycero-3-phosphocholine. Phosphatidylcholine + H2O <=> 2-Acyl-sn-glycero-3-phosphocholine + Fatty acid (R01316, EC 3.1.1.32). Catalysed by phospholipase A1/A2: KAQ61_18030.
* sn-Glycero-3-phosphocholine => sn-Glycerol 3-phosphate + Choline. sn-Glycero-3-phosphocholine + H2O <=> Choline + sn-Glycerol 3-phosphate (R01030, EC 3.1.4.46). Catalysed by glycerophosphoryl diester phosphodiesterase: ugpQ (KAQ61_00835).
* sn-Glycerol 3-phosphate <=> Glycerone phosphate. sn-Glycerol 3-phosphate + NAD+ <=> Glycerone phosphate + NADH + H+ (R00842, EC 1.1.1.94). Catalysed by glycerol-3-phosphate dehydrogenase (NAD(P)+): KAQ61_12355.
* 1-Acyl-sn-glycerol 3-phosphate => Phosphatidate. Phosphatidate + CoA <=> 1-Acyl-sn-glycerol 3-phosphate + Acyl-CoA (R02241, EC 2.3.1.51). Catalysed by 1-acyl-sn-glycerol-3-phosphate acyltransferase: KAQ61_13020, KAQ61_13745.
* sn-Glycerol 3-phosphate <=> Glycerone phosphate. sn-Glycerol 3-phosphate + NADP+ <=> Glycerone phosphate + NADPH + H+ (R00844, EC 1.1.1.94). Catalysed by glycerol-3-phosphate dehydrogenase (NAD(P)+): KAQ61_12355.
* sn-Glycerol 3-phosphate <=> Glycerone phosphate. sn-Glycerol 3-phosphate + FAD <=> Glycerone phosphate + FADH2 (R00848, EC 1.1.5.3). Catalysed by glycerol-3-phosphate dehydrogenase: KAQ61_15120.
* sn-Glycerol 3-phosphate => 1-Acyl-sn-glycerol 3-phosphate. Acyl phosphate + sn-Glycerol 3-phosphate <=> 1-Acyl-sn-glycerol 3-phosphate + Orthophosphate (R12241, EC 2.3.1.275). Catalysed by acyl phosphate:glycerol-3-phosphate acyltransferase: plsY (KAQ61_04805).
* Phosphatidylserine => 2-Acyl-sn-glycero-3-phosphoserine. Phosphatidylserine + H2O <=> 2-Acyl-sn-glycero-3-phosphoserine + Fatty acid (R04034, EC 3.1.1.32). Catalysed by phospholipase A1/A2: KAQ61_18030.
* Phosphatidylethanolamine => 1-Acyl-sn-glycero-3-phosphoethanolamine. Phosphatidylethanolamine + H2O <=> 1-Acyl-sn-glycero-3-phosphoethanolamine + Fatty acid (R02053, EC 3.1.1.4). Catalysed by phospholipase A1/A2: KAQ61_18030.
* sn-Glycero-3-phosphoethanolamine => Ethanolamine + sn-Glycerol 3-phosphate. sn-Glycero-3-phosphoethanolamine + H2O <=> Ethanolamine + sn-Glycerol 3-phosphate (R01470, EC 3.1.4.46). Catalysed by glycerophosphoryl diester phosphodiesterase: ugpQ.
* Phosphatidylethanolamine => 2-Acyl-sn-glycero-3-phosphoethanolamine. Phosphatidylethanolamine + H2O <=> 2-Acyl-sn-glycero-3-phosphoethanolamine + Fatty acid (R02054, EC 3.1.1.32). Catalysed by phospholipase A1/A2: KAQ61_18030.
* CDP-diacylglycerol => Phosphatidylglycerophosphate. CDP-diacylglycerol + sn-Glycerol 3-phosphate <=> CMP + Phosphatidylglycerophosphate (R01801, EC 2.7.8.5). Catalysed by CDP-diacylglycerol---glycerol-3-phosphate 3-phosphatidyltransferase: pgsA (KAQ61_09825).
* Phosphatidylglycerophosphate => Phosphatidylglycerol. Phosphatidylglycerophosphate + H2O <=> Phosphatidylglycerol + Orthophosphate (R02029, EC 3.1.3.27). Catalysed by phosphatidylglycerophosphatase A: KAQ61_15485.
* Phosphatidylglycerol => Cardiolipin. 2 Phosphatidylglycerol <=> Cardiolipin + Glycerol (R07390, EC 2.7.8.-). Catalysed by cardiolipin synthase A/B: cls (KAQ61_07625).
* Phosphatidylglycerol => Cardiolipin. Phosphatidylglycerol + Phosphatidylethanolamine <=> Cardiolipin + Ethanolamine (R11062, EC 2.7.8.-). Catalysed by cardiolipin synthase C: KAQ61_10730, KAQ61_02340.

[Modules complete in this genome]
* Phosphatidylethanolamine (PE) biosynthesis, PA => PS => PE (M00093)
